# DNA replication - Syntrophotalea acetylenivorans
KEGG pathway pef03030
Organism: Syntrophotalea acetylenivorans (Prokaryotes > Bacteria > Thermodesulfobacteriota > Syntrophotalea)
Derived from the reference map by orthology, which does not show that the pathway is active here.
Class: Genetic Information Processing > Replication and repair

Genes:
- A7E78_11575: hypothetical protein [K02342; EC 2.7.7.7]
- A7E78_03720: DNA polymerase III subunit epsilon [K02342; EC 2.7.7.7]
- dnaE (A7E78_05185): DNA polymerase III subunit alpha [K02337; EC 2.7.7.7]
- A7E78_02275: DNA polymerase III subunit alpha [K02337; EC 2.7.7.7]
- A7E78_08565: DNA polymerase III, subunit gamma and tau [K02343; EC 2.7.7.7]
- A7E78_02355: DNA polymerase III subunit delta' [K02341; EC 2.7.7.7]
- A7E78_02410: DNA polymerase III subunit delta [K02340; EC 2.7.7.7]
- A7E78_03145: DNA polymerase III subunit chi [K02339; EC 2.7.7.7]
- A7E78_10290: DNA polymerase III subunit beta [K02338; EC 2.7.7.7]
- A7E78_00720: replicative DNA helicase [K02314; EC 5.6.2.3]
- A7E78_08195: DNA primase [K02316; EC 2.7.7.101]
- A7E78_07810: single-stranded DNA-binding protein [K03111]
- A7E78_09295: ribonuclease HI [K03469; EC 3.1.26.4]
- A7E78_09935: ribonuclease HI [K03469; EC 3.1.26.4]
- A7E78_14055: ribonuclease HII [K03470; EC 3.1.26.4]
- A7E78_08710: DNA polymerase I [K02335; EC 2.7.7.7]
- A7E78_14125: DNA ligase (NAD(+)) LigA [K01972; EC 6.5.1.2]
